# hypertrophic cardiomyopathy 25

Organism: Mus musculus
Source: Rat Genome Database disease ontology annotations
Evidence codes: ISO sequence orthology

A familial hypertrophic cardiomyopathy that has material basis in heterozygous mutation in the TCAP gene on chromosome 17q12.

Genes annotated directly (3):
- Tnni3 (troponin I, cardiac 3): ISO from ClinVar PMID:10806205
- Gjb3 (gap junction protein, beta 3): ISO from ClinVar
- Tcap (titin-cap): ISO from CTD; ISO from OMIM; ISO from ClinVar PMID:10655062

Identifier: DOID:0110328
Synonyms: cardiomyopathy familial hypertrophic 25; CMH25
Parent terms: is a familial hypertrophic cardiomyopathy; is a dilated cardiomyopathy
